guanosine deoxyribonucleotides de novo biosynthesis II in Minicystis rosea
Subsystem of Minicystis-rosea (paromita98/RECONSTRUCTION-OF-GENOME-SCALE-METABOLIC-MODEL), a genome-scale metabolic model of Minicystis rosea. It holds 17 reactions and 1 gene.

reaction | equation | compartment | EC | gene rule | PMID
rxn00107_c0: ATP:2'-deoxy-5-hydroxymethylcytidine-5'-diphosphate phosphotransferase | ATP + 2'-Deoxy-5-hydroxymethylcytidine-5'-diphosphate <=> ADP + 2'-Deoxy-5-hydroxymethylcytidine-5'-triphosphate | cytosol | 2.7.4.6 | - | -
rxn00117_c0: ATP:UDP phosphotransferase | ATP + UDP <=> ADP + UTP | cytosol | 2.7.4.6 | - | -
rxn00237_c0: ATP:GDP phosphotransferase | ATP + GDP <=> ADP + GTP | cytosol | 2.7.4.6 | - | -
rxn00238_c0: ATP:nucleoside-diphosphate phosphotransferase | ATP + NDP <=> ADP + NTP | cytosol | 2.7.4.6 | - | -
rxn00409_c0: ATP:CDP phosphotransferase | ATP + CDP <=> ADP + CTP | cytosol | 2.7.4.6 | - | -
rxn00515_c0: ATP:IDP phosphotransferase | ATP + IDP <=> ADP + ITP | cytosol | 2.7.4.6 | - | -
rxn01512_c0: ATP:dTDP phosphotransferase | ATP + dTDP <=> ADP + TTP | cytosol | 2.7.4.6 | - | -
rxn02517_c0: ATP:dIDP phosphotransferase | ATP + dIDP <=> ADP + dITP | cytosol | 2.7.4.6 | - | -
rxn00839_c0: ATP:dADP phosphotransferase | ATP + dADP <=> ADP + dATP | cytosol | 2.7.4.6 | - | -
rxn01353_c0: ATP:dGDP phosphotransferase | ATP + dGDP <=> ADP + dGTP | cytosol | 2.7.4.6 | - | -
rxn01673_c0: ATP:dCDP phosphotransferase | ATP + dCDP <=> ADP + dCTP | cytosol | 2.7.4.6 | - | -
rxn01678_c0: ATP:dUDP phosphotransferase | ATP + dUDP <=> ADP + dUTP | cytosol | 2.7.4.6 | - | -
rxn05231_c0: 2'-Deoxyadenosine 5'-diphosphate:oxidized-thioredoxin 2'-oxidoreductase | ADP + trdrd => H2O + dADP + trdox | cytosol | 1.17.4.1 | NZ_CP016211_1_14755132_14757546 | -
rxn06641_c0: 2'-Deoxyribonucleoside diphosphate:oxidized-thioredoxin 2'-oxidoreductase | H2O + trdox + 2'-Deoxyribonucleoside diphosphate <=> trdrd + Ribonucleoside diphosphate | cytosol | 1.17.4.1 | NZ_CP016211_1_14755132_14757546 | -
rxn05233_c0: 2'-Deoxyguanosine 5'-diphosphate:oxidized-thioredoxin 2'-oxidoreductase | GDP + trdrd => H2O + dGDP + trdox | cytosol | 1.17.4.1 | NZ_CP016211_1_14755132_14757546 | -
rxn06075_c0: 2'-Deoxyuridine 5'-diphosphate:oxidized-thioredoxin 2'-oxidoreductase | UDP + trdrd => H2O + dUDP + trdox | cytosol | 1.17.4.1 | NZ_CP016211_1_14755132_14757546 | -
rxn06076_c0: 2'-Deoxycytidine diphosphate:oxidized-thioredoxin 2'-oxidoreductase | CDP + trdrd => H2O + dCDP + trdox | cytosol | 1.17.4.1 | NZ_CP016211_1_14755132_14757546 | -